Organism: Antarctobacter heliothermus SMS3, genome GCF_002237555.1 (Alphaproteobacteria); 11 of 11 orthologous groups of one pathway present.

- MurA, UDP-N-acetylglucosamine enolpyruvyl transferase (COG0766; EC 2.5.1.7): ANTHELSMS3_RS21560 (WP_094036674.1, 423 aa)
  phosphoenolpyruvate + UDP-N-acetyl-alpha-D-glucosamine = UDP-N-acetyl-3-O-(1-carboxyvinyl)-alpha-D-glucosamine + phosphate
- MurB, UDP-N-acetylmuramate dehydrogenase (COG0812; 1.3.1.98): ANTHELSMS3_RS20975 (WP_094036571.1, 308 aa)
  UDP-N-acetyl-alpha-D-muramate + NADP(+) = UDP-N-acetyl-3-O-(1-carboxyvinyl)-alpha-D-glucosamine + NADPH + H(+)
- MurC, UDP-N-acetylmuramate-alanine ligase (COG0773; EC 6.3.2.8): ANTHELSMS3_RS20990 (WP_094037279.1, 468 aa)
  UDP-N-acetyl-alpha-D-muramate + L-alanine + ATP = UDP-N-acetyl-alpha-D-muramoyl-L-alanine + ADP + phosphate + H(+)
- MurD, UDP-N-acetylmuramoylalanine-D-glutamate ligase (COG0771; EC 6.3.2.9): ANTHELSMS3_RS21010 (WP_094036577.1, 467 aa)
  UDP-N-acetyl-alpha-D-muramoyl-L-alanine + D-glutamate + ATP = UDP-N-acetyl-alpha-D-muramoyl-L-alanyl-D-glutamate + ADP + phosphate + H(+)
- MurE, UDP-N-acetylmuramyl tripeptide synthase (COG0769; EC 6.3.2.13): ANTHELSMS3_RS21025 (WP_094036580.1, 497 aa)
  UDP-N-acetyl-alpha-D-muramoyl-L-alanyl-D-glutamate + meso-2,6-diaminopimelate + ATP = UDP-N-acetyl-alpha-D-muramoyl-L-alanyl-gamma-D-glutamyl-meso-2,6-diaminopimelate + ADP + phosphate + H(+)
- MurF, UDP-N-acetylmuramyl pentapeptide synthase (COG0770; EC 6.3.2.10): ANTHELSMS3_RS21020 (WP_094036579.1, 480 aa)
  UDP-N-acetyl-alpha-D-muramoyl-L-alanyl-gamma-D-glutamyl-L-lysine + D-alanyl-D-alanine + ATP = UDP-N-acetyl-alpha-D-muramoyl-L-alanyl-gamma-D-glutamyl-L-lysyl-D-alanyl-D-alanine + ADP + phosphate + H(+)
- Rfe, UDP-N-acetylmuramyl pentapeptide phosphotransferase/UDP-N-acetylglucosamine-1-phosphate transferase (COG0472; EC 2.7.8.13): ANTHELSMS3_RS21015 (WP_094036578.1, 360 aa)
  UDP-N-acetyl-alpha-D-muramoyl-L-alanyl-gamma-D-glutamyl-L-lysyl-D-alanyl-D-alanine + di-trans,octa-cis-undecaprenyl phosphate = Mur2Ac(oyl-L-Ala-gamma-D-Glu-L-Lys-D-Ala-D-Ala)-di-trans,octa-cis-undecaprenyl diphosphate + UMP
- MurG, UDP-N-acetylglucosamine:LPS N-acetylglucosamine transferase (COG0707; EC 2.4.1.227): ANTHELSMS3_RS20995 (WP_094036574.1, 378 aa)
  Mur2Ac(oyl-L-Ala-gamma-D-Glu-L-Lys-D-Ala-D-Ala)-di-trans,octa-cis-undecaprenyl diphosphate + UDP-N-acetyl-alpha-D-glucosamine = beta-D-GlcNAc-(1->4)-Mur2Ac(oyl-L-Ala-gamma-D-Glu-L-Lys-D-Ala-D-Ala)-di-trans,octa-cis-undecaprenyl diphosphate + UDP + H(+)
- MurI, Glutamate racemase (COG0796; EC 5.1.1.3): ANTHELSMS3_RS14095 (WP_094035422.1, 270 aa)
  L-glutamate = D-glutamate
- DdlA, D-alanine-D-alanine ligase (COG1181; EC 6.3.2.4): ANTHELSMS3_RS20970 (WP_094036570.1, 306 aa)
  2 D-alanine + ATP = D-alanyl-D-alanine + ADP + phosphate + H(+)
- Alr, Alanine racemase (COG0787; EC 5.1.1.1): ANTHELSMS3_RS13955 (WP_094035400.1, 345 aa)
  L-alanine = D-alanine

Pathway or system: Mureine biosynthesis.
